# Protein translocation > endoplasmic reticulum > co-translational insertion system > Sec61 subcomplex

Organism: Spirodela polyrhiza
Source: MapMan bin assignment (MapMan store resource 545)

Protein translocation > endoplasmic reticulum > co-translational insertion system > Sec61 subcomplex > subunit alpha (1):
- spipo20g0015700

Protein translocation > endoplasmic reticulum > co-translational insertion system > Sec61 subcomplex > subunit beta (2):
spipo23g0034700, spipo3g0052500

Protein translocation > endoplasmic reticulum > co-translational insertion system > Sec61 subcomplex > subunit gamma (3):
spipo18g0023400 spipo24g0028900 spipo2g0005000

Identifier: 23.3.1.3
Parent bin: Protein translocation > endoplasmic reticulum > co-translational insertion system
Child terms with annotated genes: Protein translocation > endoplasmic reticulum > co-translational insertion system > Sec61 subcomplex > subunit alpha (1); Protein translocation > endoplasmic reticulum > co-translational insertion system > Sec61 subcomplex > subunit beta (2); Protein translocation > endoplasmic reticulum > co-translational insertion system > Sec61 subcomplex > subunit gamma (3)
